Vesicle trafficking > multi-pathway trafficking regulation > vesicle tethering > RAB-GTPase membrane association > RAB-GTPase geranylgeranyltransferase (RGT) complex > subunit beta
Beta vulgaris subsp. vulgaris, MapMan bin assignment (MapMan store resource 534)

Identifier: 22.5.2.4.1.2
Parent bin: Vesicle trafficking > multi-pathway trafficking regulation > vesicle tethering > RAB-GTPase membrane association > RAB-GTPase geranylgeranyltransferase (RGT) complex

Genes assigned to this bin (1):
- bv9_211450_phhx
